Organism: Deinococcus cavernae. Proteins placed by automatic annotation (unreviewed entries).

Member: ribonucleoside-diphosphate reductase (EC 1.17.4.1). Genes: nrdE (D3875_21445, A0A418UZL8)
  a 2'-deoxyribonucleoside 5'-diphosphate + [thioredoxin]-disulfide + H2O = a ribonucleoside 5'-diphosphate + [thioredoxin]-dithiol [RHEA:23252]
Other members. Genes: D3875_21440 (A0A418UZN7)

Pathway: DNA replication (genetic information processing) in Deinococcus cavernae.
